Gut microbiome atlas model msp_1235: Taurine and hypotaurine metabolism
Organism: unclassified Clostridiales 2 (metagenomic species pangenome msp_1235)
3 reactions.
The model file names no subsystems; reactions are grouped by the subsystem or pathway that their identifiers have in BiGG, VMH, KEGG or MetaCyc, so a group may be only a fragment of its pathway.

1. Acetyl-CoA:orthophosphate acetyltransferase (rxn00173), EC 2.3.1.8
   Phosphate + Acetyl-CoA + H+ <-> CoA + Acetylphosphate  (cytosol)

2. ATP:acetate phosphotransferase (rxn00225), EC 2.7.2.1, 2.7.2.15
   ADP + Acetylphosphate -> ATP + Acetate + H+  (cytosol)

3. rxn01758
   H2O + NAD + 3-Sulfinoalanine -> NADH + H+ + L-Cysteate  (cytosol)